Fatty acid beta-oxidation in Talaromyces islandicus

Class: Lipid metabolism. Proteins placed by automatic annotation (unreviewed entries).

Member: enoyl-CoA hydratase 2 (EC 4.2.1.119); (3R)-hydroxyacyl-CoA dehydrogenase (EC 1.1.1.n12). Genes: PISL3812_08295 (A0A0U1M6T2)
  a (3R)-3-hydroxyacyl-CoA = a (2E)-enoyl-CoA + H2O [RHEA:26526]
  a (3R)-3-hydroxyacyl-CoA + NAD(+) = a 3-oxoacyl-CoA + NADH + H(+) [RHEA:32711]
Other members. Genes: PISL3812_05446 (A0A0U1LZR8)
